AGORA2 Clostridioides difficile ERR2221119: Propanoate metabolism
Organism: Clostridioides difficile ERR2221119
10 reactions and 8 genes.

1. S Propane 1 2 diol dehydratase, EC 4.2.1.28
   (S)-propane-1,2-diol -> H2O + Propanal  (cytosol)
   Genes: ERR2221119.contigs.RAST.CDS.541 or ERR2221119.contigs.RAST.CDS.543 or ERR2221119.contigs.RAST.CDS.542

2. Methylmalonyl-CoA mutase, EC 5.4.99.2
   Succinyl-CoA <-> (R)-methylmalonyl-CoA(5-)  (cytosol)
   Genes: ERR2221119.contigs.RAST.CDS.2097

3. methylmalonyl-CoA epimerase, EC 5.1.99.1
   (R)-methylmalonyl-CoA(5-) <-> (S)-methylmalonyl-CoA(5-)  (cytosol)
   Genes: ERR2221119.contigs.RAST.CDS.2100

4. 2-Oxobutanoate formate lyase, EC 2.3.1.54
   2-Oxobutanoate + CoA -> Formate + Propanoyl-CoA  (cytosol)
   Genes: ERR2221119.contigs.RAST.CDS.2838 or ERR2221119.contigs.RAST.CDS.1097

5. 2-Methylcitrate Synthase, EC 2.3.3.5
   H2O + Oxaloacetate + Propanoyl-CoA -> 2-methylcitrate(3-) + CoA + H+  (cytosol)

6. 2-methylcitrate dehydratase, EC 4.2.1.79
   2-methylcitrate(3-) -> (Z)-but-2-ene-1,2,3-tricarboxylate + H2O  (cytosol)

7. 2-Methylisocitrate Dehydratase, EC 4.2.1.99
   (Z)-but-2-ene-1,2,3-tricarboxylate + H2O <-> (2S,3R)-3-hydroxybutane-1,2,3-tricarboxylate  (cytosol)

8. methylisocitrate lyase, EC 4.1.3.30
   (2S,3R)-3-hydroxybutane-1,2,3-tricarboxylate <-> Pyruvate + Succinate  (cytosol)

9. Phosphate acetyltransferase, EC 2.3.1.8
   phosphate + Propanoyl-CoA -> CoA + Propanoyl phosphate  (cytosol)

10. Propionate kinase, EC 2.7.2.1
   ADP + Propanoyl phosphate <-> ATP + Propionate  (cytosol)
   Genes: ERR2221119.contigs.RAST.CDS.2531

Genes: ERR2221119.contigs.RAST.CDS.541, ERR2221119.contigs.RAST.CDS.543, ERR2221119.contigs.RAST.CDS.542, ERR2221119.contigs.RAST.CDS.2100, ERR2221119.contigs.RAST.CDS.2097, ERR2221119.contigs.RAST.CDS.2838, ERR2221119.contigs.RAST.CDS.1097, ERR2221119.contigs.RAST.CDS.2531